One subsystem of EMBL GEMs Alteromonas confluentis KCTC 42603, a genome-scale metabolic model of Alteromonas confluentis KCTC 42603: 57 reactions and 29 genes.
The model file names no subsystems; reactions are grouped by the subsystem or pathway that their identifiers have in BiGG, VMH, KEGG or MetaCyc, so a group may be only a fragment of its pathway.

1. Acyl-CoA dehydrogenase (butanoyl-CoA), EC 1.3.99.3
   Butanoyl-CoA + Flavin adenine dinucleotide oxidized <=> Crotonoyl-CoA + Flavin adenine dinucleotide reduced  (cytosol)
   Genes: WP_070124051.1 or WP_070127092.1 or WP_070127723.1

2. 3-hydroxyacyl-CoA dehydratase (3-hydroxybutanoyl-CoA), EC 4.2.1.55
   (S)-3-Hydroxybutanoyl-CoA <=> Crotonoyl-CoA + H2O  (cytosol)
   Genes: WP_070125558.1 or WP_083272888.1

3. Acyl-CoA dehydrogenase (hexanoyl-CoA), EC 1.3.99.3
   Flavin adenine dinucleotide oxidized + Hexanoyl-CoA (n-C6:0CoA) <=> Flavin adenine dinucleotide reduced + Trans-Hex-2-enoyl-CoA  (cytosol)
   Genes: WP_070124051.1 or WP_070127092.1 or WP_070127723.1

4. 3-hydroxyacyl-CoA dehydratase (3-hydroxyhexanoyl-CoA), EC 4.2.1.74
   (S)-3-Hydroxyhexanoyl-CoA <=> H2O + Trans-Hex-2-enoyl-CoA  (cytosol)
   Genes: WP_070125558.1 or WP_083272888.1

5. Acyl-CoA dehydrogenase (octanoyl-CoA), EC 1.3.99.3
   Flavin adenine dinucleotide oxidized + Octanoyl-CoA (n-C8:0CoA) <=> Flavin adenine dinucleotide reduced + Trans-Oct-2-enoyl-CoA  (cytosol)
   Genes: WP_070124051.1 or WP_070127092.1 or WP_070127723.1

6. 3-hydroxyacyl-CoA dehydratase (3-hydroxyoctanoyl-CoA), EC 4.2.1.74
   (S)-3-Hydroxyoctanoyl-CoA <=> H2O + Trans-Oct-2-enoyl-CoA  (cytosol)
   Genes: WP_070125558.1 or WP_083272888.1

7. Acyl-CoA dehydrogenase (dodecanoyl-CoA), EC 1.3.99.3
   Dodecanoyl-CoA (n-C12:0CoA) + Flavin adenine dinucleotide oxidized => Trans-Dodec-2-enoyl-CoA + Flavin adenine dinucleotide reduced  (cytosol)
   Genes: WP_070124051.1 or WP_070127092.1 or WP_070127723.1

8. 3-hydroxyacyl-CoA dehydratase (3-hydroxydodecanoyl-CoA), EC 4.2.1.74
   (S)-3-Hydroxydodecanoyl-CoA <=> Trans-Dodec-2-enoyl-CoA + H2O  (cytosol)
   Genes: WP_070125558.1 or WP_083272888.1

9. Acyl-CoA dehydrogenase (tetradecanoyl-CoA), EC 1.3.99.3
   Flavin adenine dinucleotide oxidized + Tetradecanoyl-CoA (n-C14:0CoA) <=> Flavin adenine dinucleotide reduced + Trans-Tetradec-2-enoyl-CoA  (cytosol)
   Genes: WP_070124051.1 or WP_070127092.1 or WP_070127723.1

10. 3-cis-2-trans-enoyl-CoA isomerase, EC 5.3.3.8
   Tetradecenoyl-CoA (n-C14:1CoA) <=> Trans-Tetradec-2-enoyl-CoA  (cytosol)
   Genes: WP_070125558.1 or WP_070126322.1

11. 3-hydroxyacyl-CoA dehydratase (3-hydroxytetradecanoyl-CoA), EC 4.2.1.74
   (S)-3-Hydroxytetradecanoyl-CoA <=> H2O + Trans-Tetradec-2-enoyl-CoA  (cytosol)
   Genes: WP_070125558.1 or WP_083272888.1

12. Acyl-CoA dehydrogenase (octadecanoyl-CoA)
   Flavin adenine dinucleotide oxidized + Stearoyl-CoA (n-C18:0CoA) <=> Flavin adenine dinucleotide reduced + Trans-Octadec-2-enoyl-CoA  (cytosol)
   Genes: WP_070124051.1 or WP_070127723.1

13. 3-cis-2-trans-enoyl-CoA isomerase, EC 5.3.3.8
   Octadecenoyl-CoA (n-C18:1CoA) <=> Trans-Octadec-2-enoyl-CoA  (cytosol)
   Genes: WP_070125558.1 or WP_070126322.1

14. 3-hydroxyacyl-CoA dehydratase (3-hydroxyoctadecanoyl-CoA), EC 4.2.1.134
   (S)-3-Hydroxyoctadecanoyl-CoA <=> H2O + Trans-Octadec-2-enoyl-CoA  (cytosol)
   Genes: WP_070125558.1 or WP_083272888.1

15. 3-cis-2-trans-enoyl-CoA isomerase, EC 5.3.3.8
   Hexadecenoyl-CoA (n-C16:1CoA) <=> Trans-Hexadec-2-enoyl-CoA  (cytosol)
   Genes: WP_070125558.1 or WP_070126322.1

16. Acyl-CoA dehydrogenase (hexadecanoyl-CoA), EC 1.3.99.3
   Flavin adenine dinucleotide oxidized + Palmitoyl-CoA (n-C16:0CoA) <=> Flavin adenine dinucleotide reduced + Trans-Hexadec-2-enoyl-CoA  (cytosol)
   Genes: WP_070124051.1 or WP_070127092.1 or WP_070127723.1

17. 3-hydroxyacyl-CoA dehydratase (3-hydroxyhexadecanoyl-CoA), EC 4.2.1.74
   (S)-3-Hydroxyhexadecanoyl-CoA <=> H2O + Trans-Hexadec-2-enoyl-CoA  (cytosol)
   Genes: WP_070125558.1 or WP_083272888.1

18. Phosphatidic acid synthase (Ecoli)
   Glycerol 3-phosphate + 0.14 Cis-hexadec-9-enoyl-[acyl-carrier protein] (n-C16:1) + 0.04 Myristoyl-ACP (n-C14:0ACP) + Cis-octadec-11-enoyl-[acyl-carrier protein] (n-C18:1) + 0.72 Palmitoyl-ACP (n-C16:0ACP) + 0.1 Cis-tetradec-7-enoyl-[acyl-carrier protein] (n-C14:1) => 2 Acyl carrier protein + 0.02 Phosphatidate (E.coli)  (cytosol)
   Genes: WP_070124462.1 and WP_070124748.1

19. Acetyl-CoA ACP transacylase, EC 2.3.1.86
   Acyl carrier protein + Acetyl-CoA <=> Acetyl-ACP + Coenzyme A  (cytosol)
   Genes: WP_070123235.1 or WP_070124958.1 or WP_070125375.1 or WP_070125599.1 or WP_070125607.1 or (WP_070123232.1 and WP_070123235.1)

20. Beta-ketoacyl-ACP synthase, EC 2.3.1.86
   Acetyl-ACP + H+ + Malonyl-[acyl-carrier protein] => Acyl carrier protein + Acetoacetyl-ACP + CO2  (cytosol)
   Genes: WP_070123231.1 or WP_070124958.1 or WP_070125375.1 or WP_070125599.1 or WP_070125607.1

21. Malonyl-CoA-ACP transacylase, EC 2.3.1.86
   Acyl carrier protein + Malonyl-CoA <=> Coenzyme A + Malonyl-[acyl-carrier protein]  (cytosol)
   Genes: WP_070123234.1 or (WP_070123232.1 and WP_070123234.1)

22. Beta-ketoacyl-ACP synthase (2), EC 2.3.1.180
   Acetyl-CoA + H+ + Malonyl-[acyl-carrier protein] => Acetoacetyl-ACP + CO2 + Coenzyme A  (cytosol)
   Genes: WP_070123235.1 or WP_070124958.1 or WP_070125599.1 or WP_070125607.1

23. 3-hydroxy-myristoyl-ACP synthesis
   Dodecanoyl-ACP (n-C12:0ACP) + 2 H+ + Malonyl-[acyl-carrier protein] + Nicotinamide adenine dinucleotide phosphate - reduced => (R)-3-Hydroxytetradecanoyl-[acyl-carrier protein] + Acyl carrier protein + CO2 + Nicotinamide adenine dinucleotide phosphate  (cytosol)
   Genes: (WP_070123231.1 and WP_070123233.1) or (WP_070123233.1 and WP_070125375.1)

24. Malonyl-ACP decarboxylase, EC 4.1.1.87
   H+ + Malonyl-[acyl-carrier protein] => Acetyl-ACP + CO2  (cytosol)
   Genes: WP_070124958.1 or WP_070125375.1 or WP_070125599.1 or WP_070125607.1

25. CDP-Diacylglycerol synthetase (Ecoli)
   CTP + H+ + 0.02 Phosphatidate (E.coli) <=> Diphosphate + 0.02 CDPdiacylglycerol (E coli)  (cytosol)
   Genes: WP_070127117.1

26. Phosphatidylglycerol synthase (Ecoli)
   Glycerol 3-phosphate + 0.02 CDPdiacylglycerol (E coli) <=> CMP + H+ + 0.02 Phosphatidylglycerophosphate (Ecoli)  (cytosol)
   Genes: WP_070123701.1

27. Phosphatidylglycerol phosphate phosphatase (Ecoli), EC 3.1.3.27
   H2O + 0.02 Phosphatidylglycerophosphate (Ecoli) => Phosphate + 0.02 Phosphatidylglycerol (Ecoli)  (cytosol)
   Genes: WP_070126701.1

28. Phosphatidylserine syntase (Ecoli)
   L-Serine + 0.02 CDPdiacylglycerol (E coli) <=> CMP + H+ + 0.02 Phosphatidylserine (Ecoli)  (cytosol)

29. Phosphatidylserine decarboxylase (Ecoli), EC 4.1.1.65
   H+ + 0.02 Phosphatidylserine (Ecoli) => CO2 + 0.02 Phosphatidylethanolamine (ecoli)  (cytosol)
   Genes: WP_070126550.1

30. Acetyl-CoA C-acetyltransferase, EC 2.3.1.9
   2 Acetyl-CoA <=> Acetoacetyl-CoA + Coenzyme A  (cytosol)
   Genes: WP_070123691.1 or WP_070125559.1

31. 3-hydroxyacyl-CoA dehydrogenase (acetoacetyl-CoA), EC 1.1.1.35
   Acetoacetyl-CoA + H+ + Nicotinamide adenine dinucleotide - reduced <=> (S)-3-Hydroxybutanoyl-CoA + Nicotinamide adenine dinucleotide  (cytosol)
   Genes: WP_070125558.1 or WP_083272888.1

32. 3-hydroxyacyl-CoA dehydrogenase (acetoacetyl-CoA), EC 1.1.1.35
   (S)-3-Hydroxybutanoyl-CoA + Nicotinamide adenine dinucleotide => Acetoacetyl-CoA + H+ + Nicotinamide adenine dinucleotide - reduced  (cytosol)
   Genes: WP_070125558.1 or WP_070126322.1 or WP_083272888.1 or WP_083272929.1

33. 3-ketoacyl-CoA thiolase, EC 2.3.1.9
   Acetoacetyl-CoA + Coenzyme A => 2 Acetyl-CoA  (cytosol)
   Genes: WP_070123272.1 or WP_070123691.1 or WP_070125559.1

34. Acetyl-CoA C-acyltransferase (butanoyl-CoA) (r), EC 2.3.1.9
   Acetyl-CoA + Butanoyl-CoA <=> 3-Oxohexanoyl-CoA + Coenzyme A  (cytosol)
   Genes: WP_070123691.1 or WP_070125559.1

35. 3-hydroxyacyl-CoA dehydrogenase (3-oxohexanoyl-CoA), EC 1.1.1.35
   3-Oxohexanoyl-CoA + H+ + Nicotinamide adenine dinucleotide - reduced <=> (S)-3-Hydroxyhexanoyl-CoA + Nicotinamide adenine dinucleotide  (cytosol)
   Genes: WP_070125558.1 or WP_083272888.1

36. 3-hydroxyacyl-CoA dehydrogenase (3-oxohexanoyl-CoA), EC 1.1.1.35
   (S)-3-Hydroxyhexanoyl-CoA + Nicotinamide adenine dinucleotide => 3-Oxohexanoyl-CoA + H+ + Nicotinamide adenine dinucleotide - reduced  (cytosol)
   Genes: WP_070125558.1 or WP_070126322.1 or WP_083272888.1 or WP_083272929.1

37. Acetyl-CoA C-acyltransferase (hexanoyl-CoA) (r), EC 2.3.1.9
   Acetyl-CoA + Hexanoyl-CoA (n-C6:0CoA) <=> 3-Oxooctanoyl-CoA + Coenzyme A  (cytosol)
   Genes: WP_070123691.1 or WP_070125559.1

38. 3-hydroxyacyl-CoA dehydrogenase (3-oxooctanoyl-CoA), EC 1.1.1.35
   3-Oxooctanoyl-CoA + H+ + Nicotinamide adenine dinucleotide - reduced <=> (S)-3-Hydroxyoctanoyl-CoA + Nicotinamide adenine dinucleotide  (cytosol)
   Genes: WP_070125558.1 or WP_083272888.1

39. 3-hydroxyacyl-CoA dehydrogenase (3-oxooctanoyl-CoA), EC 1.1.1.35
   (S)-3-Hydroxyoctanoyl-CoA + Nicotinamide adenine dinucleotide => 3-Oxooctanoyl-CoA + H+ + Nicotinamide adenine dinucleotide - reduced  (cytosol)
   Genes: WP_070125558.1 or WP_070126322.1 or WP_083272888.1 or WP_083272929.1

40. Acetyl-CoA C-acyltransferase (octanoyl-CoA) (r), EC 2.3.1.9
   Acetyl-CoA + Octanoyl-CoA (n-C8:0CoA) <=> 3-Oxodecanoyl-CoA + Coenzyme A  (cytosol)
   Genes: WP_070123691.1 or WP_070125559.1

41. 3-hydroxyacyl-CoA dehydrogenase (3-oxodecanoyl-CoA), EC 1.1.1.35
   3-Oxodecanoyl-CoA + H+ + Nicotinamide adenine dinucleotide - reduced <=> (S)-3-Hydroxydecanoyl-CoA + Nicotinamide adenine dinucleotide  (cytosol)
   Genes: WP_070125558.1 or WP_083272888.1

42. 3-hydroxyacyl-CoA dehydratase (3-hydroxydecanoyl-CoA), EC 4.2.1.74
   (S)-3-Hydroxydecanoyl-CoA <=> Trans-Dec-2-enoyl-CoA + H2O  (cytosol)
   Genes: WP_070125558.1 or WP_083272888.1

43. Acyl-CoA dehydrogenase (decanoyl-CoA), EC 1.3.99.3
   Decanoyl-CoA (n-C10:0CoA) + Flavin adenine dinucleotide oxidized <=> Trans-Dec-2-enoyl-CoA + Flavin adenine dinucleotide reduced  (cytosol)
   Genes: WP_070124051.1 or WP_070127092.1 or WP_070127723.1

44. 3-hydroxyacyl-CoA dehydrogenase (3-oxodecanoyl-CoA), EC 1.1.1.35
   (S)-3-Hydroxydecanoyl-CoA + Nicotinamide adenine dinucleotide => 3-Oxodecanoyl-CoA + H+ + Nicotinamide adenine dinucleotide - reduced  (cytosol)
   Genes: WP_070125558.1 or WP_070126322.1 or WP_083272888.1 or WP_083272929.1

45. Acetyl-CoA C-acyltransferase (dodecanoyl-CoA) (r), EC 2.3.1.9
   Acetyl-CoA + Dodecanoyl-CoA (n-C12:0CoA) <=> 3-Oxotetradecanoyl-CoA + Coenzyme A  (cytosol)
   Genes: WP_070123691.1 or WP_070125559.1

46. 3-hydroxyacyl-CoA dehydrogenase (3-oxotetradecanoyl-CoA), EC 1.1.1.35
   3-Oxotetradecanoyl-CoA + H+ + Nicotinamide adenine dinucleotide - reduced <=> (S)-3-Hydroxytetradecanoyl-CoA + Nicotinamide adenine dinucleotide  (cytosol)
   Genes: WP_070125558.1 or WP_083272888.1

47. 3-hydroxyacyl-CoA dehydrogenase (3-oxotetradecanoyl-CoA), EC 1.1.1.35
   (S)-3-Hydroxytetradecanoyl-CoA + Nicotinamide adenine dinucleotide => 3-Oxotetradecanoyl-CoA + H+ + Nicotinamide adenine dinucleotide - reduced  (cytosol)
   Genes: WP_070125558.1 or WP_070126322.1 or WP_083272888.1 or WP_083272929.1

48. Acetyl-CoA C-acyltransferase (tetradecanoyl-CoA) (r), EC 2.3.1.9
   Acetyl-CoA + Tetradecanoyl-CoA (n-C14:0CoA) <=> 3-Oxohexadecanoyl-CoA + Coenzyme A  (cytosol)
   Genes: WP_070123691.1 or WP_070125559.1

49. 3-hydroxyacyl-CoA dehydrogenase (3-oxohexadecanoyl-CoA), EC 1.1.1.35
   3-Oxohexadecanoyl-CoA + H+ + Nicotinamide adenine dinucleotide - reduced <=> (S)-3-Hydroxyhexadecanoyl-CoA + Nicotinamide adenine dinucleotide  (cytosol)
   Genes: WP_070125558.1 or WP_083272888.1

50. 3-hydroxyacyl-CoA dehydrogenase (3-oxohexadecanoyl-CoA), EC 1.1.1.35
   (S)-3-Hydroxyhexadecanoyl-CoA + Nicotinamide adenine dinucleotide => 3-Oxohexadecanoyl-CoA + H+ + Nicotinamide adenine dinucleotide - reduced  (cytosol)
   Genes: WP_070125558.1 or WP_070126322.1 or WP_083272888.1 or WP_083272929.1

51. Acetyl-CoA acyltransferase (hexadecanoyl-CoA), (r)
   3-Oxooctadecanoyl-CoA + Coenzyme A <=> Acetyl-CoA + Palmitoyl-CoA (n-C16:0CoA)  (cytosol)
   Genes: WP_070123691.1 or WP_070125559.1

52. Acetyl-CoA carboxylase, EC 6.4.1.2
   Acetyl-CoA + ATP + Bicarbonate => ADP + H+ + Malonyl-CoA + Phosphate  (cytosol)
   Genes: WP_070125370.1 and WP_070126399.1 and WP_070126400.1 and WP_070127105.1

53. Acetyl-CoA C-acyltransferase (decanoyl-CoA) (r), EC 2.3.1.9
   3-Oxododecanoyl-CoA + Coenzyme A => Acetyl-CoA + Decanoyl-CoA (n-C10:0CoA)  (cytosol)
   Genes: WP_070123691.1 or WP_070125559.1

54. 3-hydroxyacyl-CoA dehydrogenase (3-oxododecanoyl-CoA), EC 1.1.1.35
   3-Oxododecanoyl-CoA + H+ + Nicotinamide adenine dinucleotide - reduced <=> (S)-3-Hydroxydodecanoyl-CoA + Nicotinamide adenine dinucleotide  (cytosol)
   Genes: WP_070125558.1 or WP_083272888.1

55. 3-hydroxyacyl-CoA dehydrogenase (3-oxododecanoyl-CoA), EC 1.1.1.35
   (S)-3-Hydroxydodecanoyl-CoA + Nicotinamide adenine dinucleotide => 3-Oxododecanoyl-CoA + H+ + Nicotinamide adenine dinucleotide - reduced  (cytosol)
   Genes: WP_070125558.1 or WP_070126322.1 or WP_083272888.1 or WP_083272929.1

56. 3-hydroxyacyl-CoA dehydrogenase (3-oxooctadecanoyl-CoA), peroxisomal, EC 1.1.1.35
   3-Oxooctadecanoyl-CoA + H+ + Nicotinamide adenine dinucleotide - reduced <=> (S)-3-Hydroxyoctadecanoyl-CoA + Nicotinamide adenine dinucleotide  (cytosol)
   Genes: WP_070125558.1 or WP_083272888.1

57. 3-hydroxyacyl-CoA dehydrogenase (3-oxooctadecanoyl-CoA), EC 1.1.1.35
   (S)-3-Hydroxyoctadecanoyl-CoA + Nicotinamide adenine dinucleotide => 3-Oxooctadecanoyl-CoA + H+ + Nicotinamide adenine dinucleotide - reduced  (cytosol)
   Genes: WP_070125558.1 or WP_070126322.1 or WP_083272888.1

Subsystem: Membrane Lipid Metabolism